Nitrogen metabolism in Botryotinia convoluta

Class: Energy metabolism. Proteins placed by automatic annotation (unreviewed entries).

Member: glutamate synthase (NADH) (EC 1.4.1.14). Genes: BCON_0198g00140 (A0A4Z1HLD9)
  2 L-glutamate + NAD(+) = L-glutamine + 2-oxoglutarate + NADH + H(+) [RHEA:13753]
